(R)-pantothenate biosynthesis in Lachancea thermotolerans CBS 6340

Class: Cofactor biosynthesis. Proteins placed by automatic annotation (unreviewed entries).

Sub-pathway: (R)-pantoate from 3-methyl-2-oxobutanoate
Step 1 of 2: 3-methyl-2-oxobutanoate hydroxymethyltransferase (EC 2.1.2.11). Genes: KLTH0E13486g (C5DIL6)
  (6R)-5,10-methylene-5,6,7,8-tetrahydrofolate + 3-methyl-2-oxobutanoate + H2O = 2-dehydropantoate + (6S)-5,6,7,8-tetrahydrofolate [RHEA:11824]

Sub-pathway: (R)-pantothenate from (R)-pantoate and beta-alanine
Step 1 of 1: pantoate--beta-alanine ligase (AMP-forming) (EC 6.3.2.1). Genes: KLTH0E01166g (C5DH41)
  (R)-pantoate + beta-alanine + ATP = (R)-pantothenate + AMP + diphosphate + H(+) [RHEA:10912]
